Regulon: augustus_masked-scaffold01081-abinit-gene-0.1 targets (part 2 of 8)
Species: Castanea mollissima
Database: PlantRegMap

Genes with the motif in their promoter, continued:
augustus_masked-scaffold04154-abinit-gene-0.0, augustus_masked-scaffold04183-abinit-gene-0.2, augustus_masked-scaffold04183-abinit-gene-0.9, augustus_masked-scaffold04220-abinit-gene-0.1, augustus_masked-scaffold04230-abinit-gene-0.7, augustus_masked-scaffold04269-abinit-gene-0.4, augustus_masked-scaffold04298-abinit-gene-0.4, augustus_masked-scaffold04304-abinit-gene-0.0, augustus_masked-scaffold04309-abinit-gene-0.1, augustus_masked-scaffold04313-abinit-gene-0.3, augustus_masked-scaffold04317-abinit-gene-0.1, augustus_masked-scaffold04339-abinit-gene-0.2, augustus_masked-scaffold04345-abinit-gene-0.0, augustus_masked-scaffold04346-abinit-gene-0.0, augustus_masked-scaffold04346-abinit-gene-0.9, augustus_masked-scaffold04357-abinit-gene-0.0, augustus_masked-scaffold04403-abinit-gene-0.0, augustus_masked-scaffold04406-abinit-gene-0.1, augustus_masked-scaffold04426-abinit-gene-0.7, augustus_masked-scaffold04433-abinit-gene-0.4, augustus_masked-scaffold04434-abinit-gene-0.7, augustus_masked-scaffold04440-abinit-gene-0.3, augustus_masked-scaffold04465-abinit-gene-0.0, augustus_masked-scaffold04470-abinit-gene-0.7, augustus_masked-scaffold04475-abinit-gene-0.5,
augustus_masked-scaffold04477-abinit-gene-0.4, augustus_masked-scaffold04478-abinit-gene-0.2, augustus_masked-scaffold04499-abinit-gene-0.2, augustus_masked-scaffold04503-abinit-gene-0.0, augustus_masked-scaffold04513-abinit-gene-0.2, augustus_masked-scaffold04524-abinit-gene-0.2, augustus_masked-scaffold04528-abinit-gene-0.5, augustus_masked-scaffold04602-abinit-gene-0.6, augustus_masked-scaffold04623-abinit-gene-0.2, augustus_masked-scaffold04636-abinit-gene-0.6, augustus_masked-scaffold04654-abinit-gene-0.1, augustus_masked-scaffold04657-abinit-gene-0.1, augustus_masked-scaffold04667-abinit-gene-0.6, augustus_masked-scaffold04735-abinit-gene-0.4, augustus_masked-scaffold04744-abinit-gene-0.1, augustus_masked-scaffold04746-abinit-gene-0.4, augustus_masked-scaffold04760-abinit-gene-0.8, augustus_masked-scaffold04766-abinit-gene-0.5, augustus_masked-scaffold04773-abinit-gene-0.2, augustus_masked-scaffold04779-abinit-gene-0.2, augustus_masked-scaffold04779-abinit-gene-0.5, augustus_masked-scaffold04783-abinit-gene-0.3, augustus_masked-scaffold04783-abinit-gene-0.4, augustus_masked-scaffold04799-abinit-gene-0.1, augustus_masked-scaffold04809-abinit-gene-0.4,
augustus_masked-scaffold04813-abinit-gene-0.5, augustus_masked-scaffold04832-abinit-gene-0.2, augustus_masked-scaffold04836-abinit-gene-0.1, augustus_masked-scaffold04871-abinit-gene-0.2, augustus_masked-scaffold04907-abinit-gene-0.3, augustus_masked-scaffold04937-abinit-gene-0.1, augustus_masked-scaffold04983-abinit-gene-0.5, augustus_masked-scaffold04984-abinit-gene-0.5, augustus_masked-scaffold05003-abinit-gene-0.1, augustus_masked-scaffold05013-abinit-gene-0.2, augustus_masked-scaffold05029-abinit-gene-0.4, augustus_masked-scaffold05033-abinit-gene-0.0, augustus_masked-scaffold05048-abinit-gene-0.0, augustus_masked-scaffold05058-abinit-gene-0.3, augustus_masked-scaffold05058-abinit-gene-0.7, augustus_masked-scaffold05080-abinit-gene-0.0, augustus_masked-scaffold05119-abinit-gene-0.4, augustus_masked-scaffold05120-abinit-gene-0.6, augustus_masked-scaffold05131-abinit-gene-0.1, augustus_masked-scaffold05131-abinit-gene-0.3, augustus_masked-scaffold05134-abinit-gene-0.4, augustus_masked-scaffold05143-abinit-gene-0.2, augustus_masked-scaffold05149-abinit-gene-0.0, augustus_masked-scaffold05156-abinit-gene-0.3, augustus_masked-scaffold05167-abinit-gene-0.0,
augustus_masked-scaffold05189-abinit-gene-0.1, augustus_masked-scaffold05201-abinit-gene-0.1, augustus_masked-scaffold05204-abinit-gene-0.1, augustus_masked-scaffold05211-abinit-gene-0.5, augustus_masked-scaffold05213-abinit-gene-0.6, augustus_masked-scaffold05222-abinit-gene-0.1, augustus_masked-scaffold05278-abinit-gene-0.3, augustus_masked-scaffold05295-abinit-gene-0.0, augustus_masked-scaffold05298-abinit-gene-0.4, augustus_masked-scaffold05300-abinit-gene-0.3, augustus_masked-scaffold05304-abinit-gene-0.0, augustus_masked-scaffold05304-abinit-gene-0.5, augustus_masked-scaffold05317-abinit-gene-0.0, augustus_masked-scaffold05320-abinit-gene-0.2, augustus_masked-scaffold05323-abinit-gene-0.6, augustus_masked-scaffold05343-abinit-gene-0.5, augustus_masked-scaffold05348-abinit-gene-0.0, augustus_masked-scaffold05351-abinit-gene-0.4, augustus_masked-scaffold05358-abinit-gene-0.3, augustus_masked-scaffold05381-abinit-gene-0.0, augustus_masked-scaffold05385-abinit-gene-0.4, augustus_masked-scaffold05393-abinit-gene-0.0, augustus_masked-scaffold05394-abinit-gene-0.0, augustus_masked-scaffold05404-abinit-gene-0.0, augustus_masked-scaffold05406-abinit-gene-0.10,
augustus_masked-scaffold05412-abinit-gene-0.5, augustus_masked-scaffold05415-abinit-gene-0.2, augustus_masked-scaffold05415-abinit-gene-0.3, augustus_masked-scaffold05491-abinit-gene-0.5, augustus_masked-scaffold05569-abinit-gene-0.0, augustus_masked-scaffold05591-abinit-gene-0.0, augustus_masked-scaffold05591-abinit-gene-0.5, augustus_masked-scaffold05635-abinit-gene-0.1, augustus_masked-scaffold05687-abinit-gene-0.0, augustus_masked-scaffold05711-abinit-gene-0.5, augustus_masked-scaffold05722-abinit-gene-0.0, augustus_masked-scaffold05728-abinit-gene-0.5, augustus_masked-scaffold05750-abinit-gene-0.6, augustus_masked-scaffold05795-abinit-gene-0.0, augustus_masked-scaffold05822-abinit-gene-0.0, augustus_masked-scaffold05823-abinit-gene-0.0, augustus_masked-scaffold05840-abinit-gene-0.4, augustus_masked-scaffold05863-abinit-gene-0.0, augustus_masked-scaffold05894-abinit-gene-0.0, augustus_masked-scaffold05899-abinit-gene-0.3, augustus_masked-scaffold05929-abinit-gene-0.5, augustus_masked-scaffold05939-abinit-gene-0.1, augustus_masked-scaffold05949-abinit-gene-0.4, augustus_masked-scaffold05952-abinit-gene-0.1, augustus_masked-scaffold05979-abinit-gene-0.4,
augustus_masked-scaffold05992-abinit-gene-0.4, augustus_masked-scaffold05993-abinit-gene-0.1, augustus_masked-scaffold05993-abinit-gene-0.3, augustus_masked-scaffold06003-abinit-gene-0.8, augustus_masked-scaffold06005-abinit-gene-0.3, augustus_masked-scaffold06027-abinit-gene-0.1, augustus_masked-scaffold06032-abinit-gene-0.0, augustus_masked-scaffold06042-abinit-gene-0.0, augustus_masked-scaffold06050-abinit-gene-0.1, augustus_masked-scaffold06055-abinit-gene-0.5, augustus_masked-scaffold06094-abinit-gene-0.5, augustus_masked-scaffold06096-abinit-gene-0.1, augustus_masked-scaffold06109-abinit-gene-0.1, augustus_masked-scaffold06110-abinit-gene-0.2, augustus_masked-scaffold06114-abinit-gene-0.3, augustus_masked-scaffold06120-abinit-gene-0.4, augustus_masked-scaffold06132-abinit-gene-0.0, augustus_masked-scaffold06142-abinit-gene-0.0, augustus_masked-scaffold06148-abinit-gene-0.2, augustus_masked-scaffold06160-abinit-gene-0.1, augustus_masked-scaffold06178-abinit-gene-0.1, augustus_masked-scaffold06186-abinit-gene-0.0, augustus_masked-scaffold06194-abinit-gene-0.3, augustus_masked-scaffold06206-abinit-gene-0.4, augustus_masked-scaffold06217-abinit-gene-0.0,
augustus_masked-scaffold06237-abinit-gene-0.1, augustus_masked-scaffold06239-abinit-gene-0.0, augustus_masked-scaffold06241-abinit-gene-0.2, augustus_masked-scaffold06278-abinit-gene-0.4, augustus_masked-scaffold06278-abinit-gene-0.7, augustus_masked-scaffold06364-abinit-gene-0.0, augustus_masked-scaffold06371-abinit-gene-0.5, augustus_masked-scaffold06372-abinit-gene-0.2, augustus_masked-scaffold06372-abinit-gene-0.5, augustus_masked-scaffold06378-abinit-gene-0.4, augustus_masked-scaffold06396-abinit-gene-0.2, augustus_masked-scaffold06416-abinit-gene-0.3, augustus_masked-scaffold06454-abinit-gene-0.3, augustus_masked-scaffold06471-abinit-gene-0.5, augustus_masked-scaffold06477-abinit-gene-0.5, augustus_masked-scaffold06478-abinit-gene-0.7, augustus_masked-scaffold06487-abinit-gene-0.1, augustus_masked-scaffold06488-abinit-gene-0.1, augustus_masked-scaffold06488-abinit-gene-0.3, augustus_masked-scaffold06509-abinit-gene-0.3, augustus_masked-scaffold06517-abinit-gene-0.7, augustus_masked-scaffold06542-abinit-gene-0.2, augustus_masked-scaffold06564-abinit-gene-0.0, augustus_masked-scaffold06655-abinit-gene-0.0, augustus_masked-scaffold06683-abinit-gene-0.5,
augustus_masked-scaffold06696-abinit-gene-0.3, augustus_masked-scaffold06700-abinit-gene-0.2, augustus_masked-scaffold06704-abinit-gene-0.4, augustus_masked-scaffold06711-abinit-gene-0.0, augustus_masked-scaffold06720-abinit-gene-0.2, augustus_masked-scaffold06726-abinit-gene-0.6, augustus_masked-scaffold06754-abinit-gene-0.1, augustus_masked-scaffold06764-abinit-gene-0.1, augustus_masked-scaffold06766-abinit-gene-0.1, augustus_masked-scaffold06782-abinit-gene-0.0, augustus_masked-scaffold06831-abinit-gene-0.6, augustus_masked-scaffold06888-abinit-gene-0.2, augustus_masked-scaffold06890-abinit-gene-0.0, augustus_masked-scaffold06936-abinit-gene-0.2, augustus_masked-scaffold06962-abinit-gene-0.0, augustus_masked-scaffold06982-abinit-gene-0.3, augustus_masked-scaffold06991-abinit-gene-0.4, augustus_masked-scaffold06995-abinit-gene-0.5, augustus_masked-scaffold06999-abinit-gene-0.0, augustus_masked-scaffold07045-abinit-gene-0.3, augustus_masked-scaffold07060-abinit-gene-0.5, augustus_masked-scaffold07068-abinit-gene-0.5, augustus_masked-scaffold07128-abinit-gene-0.2, augustus_masked-scaffold07137-abinit-gene-0.1, augustus_masked-scaffold07152-abinit-gene-0.3,
augustus_masked-scaffold07160-abinit-gene-0.0, augustus_masked-scaffold07185-abinit-gene-0.2, augustus_masked-scaffold07205-abinit-gene-0.2, augustus_masked-scaffold07218-abinit-gene-0.7, augustus_masked-scaffold07254-abinit-gene-0.3, augustus_masked-scaffold07309-abinit-gene-0.0, augustus_masked-scaffold07318-abinit-gene-0.1, augustus_masked-scaffold07329-abinit-gene-0.5, augustus_masked-scaffold07334-abinit-gene-0.0, augustus_masked-scaffold07367-abinit-gene-0.0, augustus_masked-scaffold07375-abinit-gene-0.2, augustus_masked-scaffold07385-abinit-gene-0.0, augustus_masked-scaffold07396-abinit-gene-0.0, augustus_masked-scaffold07436-abinit-gene-0.1, augustus_masked-scaffold07462-abinit-gene-0.3, augustus_masked-scaffold07488-abinit-gene-0.0, augustus_masked-scaffold07503-abinit-gene-0.1, augustus_masked-scaffold07503-abinit-gene-0.3, augustus_masked-scaffold07538-abinit-gene-0.1, augustus_masked-scaffold07538-abinit-gene-0.2, augustus_masked-scaffold07585-abinit-gene-0.0, augustus_masked-scaffold07593-abinit-gene-0.2, augustus_masked-scaffold07642-abinit-gene-0.2, augustus_masked-scaffold07699-abinit-gene-0.3, augustus_masked-scaffold07702-abinit-gene-0.4,
augustus_masked-scaffold07761-abinit-gene-0.2, augustus_masked-scaffold07798-abinit-gene-0.4, augustus_masked-scaffold07837-abinit-gene-0.5, augustus_masked-scaffold07842-abinit-gene-0.0, augustus_masked-scaffold07852-abinit-gene-0.2, augustus_masked-scaffold07862-abinit-gene-0.1, augustus_masked-scaffold07920-abinit-gene-0.0, augustus_masked-scaffold07922-abinit-gene-0.3, augustus_masked-scaffold07925-abinit-gene-0.0, augustus_masked-scaffold07930-abinit-gene-0.4, augustus_masked-scaffold07954-abinit-gene-0.4, augustus_masked-scaffold07965-abinit-gene-0.1, augustus_masked-scaffold07974-abinit-gene-0.0, augustus_masked-scaffold08026-abinit-gene-0.3, augustus_masked-scaffold08033-abinit-gene-0.1, augustus_masked-scaffold08033-abinit-gene-0.2, augustus_masked-scaffold08097-abinit-gene-0.0, augustus_masked-scaffold08100-abinit-gene-0.0, augustus_masked-scaffold08120-abinit-gene-0.2, augustus_masked-scaffold08156-abinit-gene-0.4, augustus_masked-scaffold08173-abinit-gene-0.1, augustus_masked-scaffold08223-abinit-gene-0.0, augustus_masked-scaffold08235-abinit-gene-0.0, augustus_masked-scaffold08250-abinit-gene-0.2, augustus_masked-scaffold08265-abinit-gene-0.0,
augustus_masked-scaffold08268-abinit-gene-0.4, augustus_masked-scaffold08273-abinit-gene-0.1, augustus_masked-scaffold08314-abinit-gene-0.2, augustus_masked-scaffold08328-abinit-gene-0.0, augustus_masked-scaffold08353-abinit-gene-0.0, augustus_masked-scaffold08380-abinit-gene-0.1, augustus_masked-scaffold08396-abinit-gene-0.1, augustus_masked-scaffold08461-abinit-gene-0.2, augustus_masked-scaffold08494-abinit-gene-0.1, augustus_masked-scaffold08507-abinit-gene-0.0, augustus_masked-scaffold08507-abinit-gene-0.2, augustus_masked-scaffold08512-abinit-gene-0.1, augustus_masked-scaffold08551-abinit-gene-0.0, augustus_masked-scaffold08554-abinit-gene-0.1, augustus_masked-scaffold08599-abinit-gene-0.3, augustus_masked-scaffold08651-abinit-gene-0.4, augustus_masked-scaffold08655-abinit-gene-0.1, augustus_masked-scaffold08677-abinit-gene-0.4, augustus_masked-scaffold08685-abinit-gene-0.2, augustus_masked-scaffold08689-abinit-gene-0.0, augustus_masked-scaffold08694-abinit-gene-0.2, augustus_masked-scaffold08702-abinit-gene-0.2, augustus_masked-scaffold08721-abinit-gene-0.0, augustus_masked-scaffold08772-abinit-gene-0.1, augustus_masked-scaffold08812-abinit-gene-0.1,
augustus_masked-scaffold08861-abinit-gene-0.0, augustus_masked-scaffold08885-abinit-gene-0.8, augustus_masked-scaffold08917-abinit-gene-0.2, augustus_masked-scaffold08938-abinit-gene-0.0, augustus_masked-scaffold08956-abinit-gene-0.1, augustus_masked-scaffold08962-abinit-gene-0.1, augustus_masked-scaffold09037-abinit-gene-0.2, augustus_masked-scaffold09074-abinit-gene-0.1, augustus_masked-scaffold09093-abinit-gene-0.0, augustus_masked-scaffold09184-abinit-gene-0.1, augustus_masked-scaffold09184-abinit-gene-0.3, augustus_masked-scaffold09209-abinit-gene-0.7, augustus_masked-scaffold09223-abinit-gene-0.2, augustus_masked-scaffold09240-abinit-gene-0.5, augustus_masked-scaffold09257-abinit-gene-0.1, augustus_masked-scaffold09310-abinit-gene-0.0, augustus_masked-scaffold09324-abinit-gene-0.0, augustus_masked-scaffold09379-abinit-gene-0.4, augustus_masked-scaffold09417-abinit-gene-0.0, augustus_masked-scaffold09450-abinit-gene-0.2, augustus_masked-scaffold09467-abinit-gene-0.1, augustus_masked-scaffold09474-abinit-gene-0.0, augustus_masked-scaffold09491-abinit-gene-0.2, augustus_masked-scaffold09498-abinit-gene-0.2, augustus_masked-scaffold09509-abinit-gene-0.4,
augustus_masked-scaffold09551-abinit-gene-0.1, augustus_masked-scaffold09566-abinit-gene-0.1, augustus_masked-scaffold09573-abinit-gene-0.1, augustus_masked-scaffold09579-abinit-gene-0.3, augustus_masked-scaffold09709-abinit-gene-0.3, augustus_masked-scaffold09784-abinit-gene-0.0, augustus_masked-scaffold09788-abinit-gene-0.3, augustus_masked-scaffold09801-abinit-gene-0.1, augustus_masked-scaffold09815-abinit-gene-0.2, augustus_masked-scaffold09819-abinit-gene-0.4, augustus_masked-scaffold09858-abinit-gene-0.1, augustus_masked-scaffold09879-abinit-gene-0.0, augustus_masked-scaffold09882-abinit-gene-0.1, augustus_masked-scaffold09941-abinit-gene-0.0, augustus_masked-scaffold09943-abinit-gene-0.1, augustus_masked-scaffold09971-abinit-gene-0.2, augustus_masked-scaffold09978-abinit-gene-0.2, augustus_masked-scaffold10011-abinit-gene-0.2, augustus_masked-scaffold10057-abinit-gene-0.3, augustus_masked-scaffold10112-abinit-gene-0.0, augustus_masked-scaffold10132-abinit-gene-0.0, augustus_masked-scaffold10156-abinit-gene-0.2, augustus_masked-scaffold10203-abinit-gene-0.0, augustus_masked-scaffold10239-abinit-gene-0.2, augustus_masked-scaffold10247-abinit-gene-0.1,
augustus_masked-scaffold10263-abinit-gene-0.1, augustus_masked-scaffold10282-abinit-gene-0.0, augustus_masked-scaffold10432-abinit-gene-0.1, augustus_masked-scaffold10461-abinit-gene-0.0, augustus_masked-scaffold10463-abinit-gene-0.0, augustus_masked-scaffold10494-abinit-gene-0.3, augustus_masked-scaffold10509-abinit-gene-0.3, augustus_masked-scaffold10566-abinit-gene-0.0, augustus_masked-scaffold10567-abinit-gene-0.1, augustus_masked-scaffold10645-abinit-gene-0.0, augustus_masked-scaffold10699-abinit-gene-0.1, augustus_masked-scaffold10807-abinit-gene-0.0, augustus_masked-scaffold10809-abinit-gene-0.1, augustus_masked-scaffold10964-abinit-gene-0.0, augustus_masked-scaffold10975-abinit-gene-0.0, augustus_masked-scaffold11067-abinit-gene-0.0, augustus_masked-scaffold11204-abinit-gene-0.0, augustus_masked-scaffold11262-abinit-gene-0.3, augustus_masked-scaffold11320-abinit-gene-0.4, augustus_masked-scaffold11334-abinit-gene-0.2, augustus_masked-scaffold11352-abinit-gene-0.1, augustus_masked-scaffold11397-abinit-gene-0.0, augustus_masked-scaffold11509-abinit-gene-0.1, augustus_masked-scaffold11550-abinit-gene-0.1, augustus_masked-scaffold11560-abinit-gene-0.0,
augustus_masked-scaffold11586-abinit-gene-0.2, augustus_masked-scaffold11610-abinit-gene-0.1, augustus_masked-scaffold11627-abinit-gene-0.0, augustus_masked-scaffold11653-abinit-gene-0.1, augustus_masked-scaffold11661-abinit-gene-0.0, augustus_masked-scaffold11702-abinit-gene-0.2, augustus_masked-scaffold11743-abinit-gene-0.1, augustus_masked-scaffold11765-abinit-gene-0.1, augustus_masked-scaffold11839-abinit-gene-0.0, augustus_masked-scaffold11862-abinit-gene-0.1, augustus_masked-scaffold11883-abinit-gene-0.1, augustus_masked-scaffold11891-abinit-gene-0.0, augustus_masked-scaffold11940-abinit-gene-0.3, augustus_masked-scaffold11955-abinit-gene-0.3, augustus_masked-scaffold11968-abinit-gene-0.0, augustus_masked-scaffold11995-abinit-gene-0.0, augustus_masked-scaffold11996-abinit-gene-0.1, augustus_masked-scaffold12132-abinit-gene-0.1, augustus_masked-scaffold12175-abinit-gene-0.0, augustus_masked-scaffold12192-abinit-gene-0.1, augustus_masked-scaffold12193-abinit-gene-0.1, augustus_masked-scaffold12198-abinit-gene-0.0, augustus_masked-scaffold12271-abinit-gene-0.2, augustus_masked-scaffold12357-abinit-gene-0.0, augustus_masked-scaffold12367-abinit-gene-0.0,
augustus_masked-scaffold12514-abinit-gene-0.1, augustus_masked-scaffold12592-abinit-gene-0.0, augustus_masked-scaffold12623-abinit-gene-0.1, augustus_masked-scaffold12638-abinit-gene-0.1, augustus_masked-scaffold12722-abinit-gene-0.2, augustus_masked-scaffold12851-abinit-gene-0.1, augustus_masked-scaffold12953-abinit-gene-0.0, augustus_masked-scaffold12956-abinit-gene-0.2, augustus_masked-scaffold13025-abinit-gene-0.0, augustus_masked-scaffold13151-abinit-gene-0.0, augustus_masked-scaffold13160-abinit-gene-0.0, augustus_masked-scaffold13200-abinit-gene-0.0, augustus_masked-scaffold13287-abinit-gene-0.1, augustus_masked-scaffold13422-abinit-gene-0.0, augustus_masked-scaffold13436-abinit-gene-0.0, augustus_masked-scaffold13573-abinit-gene-0.0, augustus_masked-scaffold13579-abinit-gene-0.1, augustus_masked-scaffold13583-abinit-gene-0.0, augustus_masked-scaffold13654-abinit-gene-0.0, augustus_masked-scaffold13692-abinit-gene-0.2, augustus_masked-scaffold13758-abinit-gene-0.0, augustus_masked-scaffold13889-abinit-gene-0.2, augustus_masked-scaffold13929-abinit-gene-0.0, augustus_masked-scaffold13944-abinit-gene-0.0, augustus_masked-scaffold13973-abinit-gene-0.0,
augustus_masked-scaffold14017-abinit-gene-0.1, augustus_masked-scaffold14110-abinit-gene-0.0, augustus_masked-scaffold14136-abinit-gene-0.0, augustus_masked-scaffold14151-abinit-gene-0.3, augustus_masked-scaffold14169-abinit-gene-0.1, augustus_masked-scaffold14222-abinit-gene-0.0, augustus_masked-scaffold14323-abinit-gene-0.0, augustus_masked-scaffold14448-abinit-gene-0.1, augustus_masked-scaffold14460-abinit-gene-0.0, augustus_masked-scaffold14461-abinit-gene-0.1, augustus_masked-scaffold14510-abinit-gene-0.1, augustus_masked-scaffold14514-abinit-gene-0.1, augustus_masked-scaffold14621-abinit-gene-0.0, augustus_masked-scaffold14621-abinit-gene-0.2, augustus_masked-scaffold14649-abinit-gene-0.0, augustus_masked-scaffold14657-abinit-gene-0.0, augustus_masked-scaffold14703-abinit-gene-0.2, augustus_masked-scaffold14712-abinit-gene-0.0, augustus_masked-scaffold14716-abinit-gene-0.1, augustus_masked-scaffold14770-abinit-gene-0.1, augustus_masked-scaffold14829-abinit-gene-0.0, augustus_masked-scaffold14943-abinit-gene-0.0, augustus_masked-scaffold15076-abinit-gene-0.0, augustus_masked-scaffold15102-abinit-gene-0.0, augustus_masked-scaffold15453-abinit-gene-0.1,
augustus_masked-scaffold15620-abinit-gene-0.0, augustus_masked-scaffold15656-abinit-gene-0.0, augustus_masked-scaffold15749-abinit-gene-0.0, augustus_masked-scaffold15811-abinit-gene-0.0, augustus_masked-scaffold15883-abinit-gene-0.4, augustus_masked-scaffold16070-abinit-gene-0.0, augustus_masked-scaffold16086-abinit-gene-0.0, augustus_masked-scaffold16105-abinit-gene-0.0, augustus_masked-scaffold16124-abinit-gene-0.1, augustus_masked-scaffold16149-abinit-gene-0.1, augustus_masked-scaffold16195-abinit-gene-0.1, augustus_masked-scaffold16217-abinit-gene-0.3, augustus_masked-scaffold16222-abinit-gene-0.2, augustus_masked-scaffold16329-abinit-gene-0.0, augustus_masked-scaffold16450-abinit-gene-0.2, augustus_masked-scaffold16523-abinit-gene-0.0, augustus_masked-scaffold16553-abinit-gene-0.2, augustus_masked-scaffold16588-abinit-gene-0.0, augustus_masked-scaffold16702-abinit-gene-0.1, augustus_masked-scaffold16734-abinit-gene-0.0, augustus_masked-scaffold16759-abinit-gene-0.1, augustus_masked-scaffold16768-abinit-gene-0.1, augustus_masked-scaffold17225-abinit-gene-0.0, augustus_masked-scaffold17301-abinit-gene-0.1, augustus_masked-scaffold17560-abinit-gene-0.0,
augustus_masked-scaffold17644-abinit-gene-0.0, augustus_masked-scaffold17718-abinit-gene-0.0, augustus_masked-scaffold17911-abinit-gene-0.1, augustus_masked-scaffold17945-abinit-gene-0.2, augustus_masked-scaffold17974-abinit-gene-0.0, augustus_masked-scaffold18224-abinit-gene-0.1, augustus_masked-scaffold18289-abinit-gene-0.0, augustus_masked-scaffold18340-abinit-gene-0.2, augustus_masked-scaffold18350-abinit-gene-0.1, augustus_masked-scaffold18438-abinit-gene-0.2, augustus_masked-scaffold18464-abinit-gene-0.2, augustus_masked-scaffold18550-abinit-gene-0.1, augustus_masked-scaffold18651-abinit-gene-0.0, augustus_masked-scaffold18797-abinit-gene-0.0, augustus_masked-scaffold18908-abinit-gene-0.0, augustus_masked-scaffold18930-abinit-gene-0.0, augustus_masked-scaffold19228-abinit-gene-0.0, augustus_masked-scaffold19241-abinit-gene-0.1, augustus_masked-scaffold19360-abinit-gene-0.1, augustus_masked-scaffold19384-abinit-gene-0.0, augustus_masked-scaffold19405-abinit-gene-0.1, augustus_masked-scaffold19562-abinit-gene-0.0, augustus_masked-scaffold19564-abinit-gene-0.0, augustus_masked-scaffold19589-abinit-gene-0.0, augustus_masked-scaffold19636-abinit-gene-0.0,
augustus_masked-scaffold19728-abinit-gene-0.0, augustus_masked-scaffold19815-abinit-gene-0.0, augustus_masked-scaffold19964-abinit-gene-0.0, augustus_masked-scaffold20199-abinit-gene-0.0, augustus_masked-scaffold20211-abinit-gene-0.1, augustus_masked-scaffold20233-abinit-gene-0.0, augustus_masked-scaffold20354-abinit-gene-0.0, augustus_masked-scaffold20682-abinit-gene-0.1, augustus_masked-scaffold20810-abinit-gene-0.0, augustus_masked-scaffold20855-abinit-gene-0.0, augustus_masked-scaffold20884-abinit-gene-0.0, augustus_masked-scaffold20905-abinit-gene-0.0, augustus_masked-scaffold20930-abinit-gene-0.4, augustus_masked-scaffold20938-abinit-gene-0.2, augustus_masked-scaffold20967-abinit-gene-0.1, augustus_masked-scaffold21075-abinit-gene-0.0, augustus_masked-scaffold21107-abinit-gene-0.0, augustus_masked-scaffold21197-abinit-gene-0.0, augustus_masked-scaffold21282-abinit-gene-0.0, augustus_masked-scaffold21325-abinit-gene-0.0, augustus_masked-scaffold21458-abinit-gene-0.0, augustus_masked-scaffold21587-abinit-gene-0.0, augustus_masked-scaffold21752-abinit-gene-0.0, augustus_masked-scaffold21904-abinit-gene-0.0, augustus_masked-scaffold21998-abinit-gene-0.0,
augustus_masked-scaffold22025-abinit-gene-0.0, augustus_masked-scaffold22073-abinit-gene-0.1, augustus_masked-scaffold22126-abinit-gene-0.0, augustus_masked-scaffold22193-abinit-gene-0.1, augustus_masked-scaffold22369-abinit-gene-0.1, augustus_masked-scaffold22376-abinit-gene-0.2, augustus_masked-scaffold22434-abinit-gene-0.0, augustus_masked-scaffold22452-abinit-gene-0.0, augustus_masked-scaffold22477-abinit-gene-0.0, augustus_masked-scaffold22496-abinit-gene-0.0, augustus_masked-scaffold22765-abinit-gene-0.0, augustus_masked-scaffold22768-abinit-gene-0.0, augustus_masked-scaffold22845-abinit-gene-0.0, augustus_masked-scaffold22862-abinit-gene-0.0, augustus_masked-scaffold22910-abinit-gene-0.0, augustus_masked-scaffold22926-abinit-gene-0.1, augustus_masked-scaffold23109-abinit-gene-0.0, augustus_masked-scaffold23441-abinit-gene-0.1, augustus_masked-scaffold23451-abinit-gene-0.0, augustus_masked-scaffold23892-abinit-gene-0.1, augustus_masked-scaffold23956-abinit-gene-0.0, augustus_masked-scaffold24009-abinit-gene-0.2, augustus_masked-scaffold24140-abinit-gene-0.0, augustus_masked-scaffold24321-abinit-gene-0.2, augustus_masked-scaffold24662-abinit-gene-0.0,
augustus_masked-scaffold24702-abinit-gene-0.0, augustus_masked-scaffold25032-abinit-gene-0.0, augustus_masked-scaffold25032-abinit-gene-0.1, augustus_masked-scaffold25103-abinit-gene-0.1, augustus_masked-scaffold25107-abinit-gene-0.0, augustus_masked-scaffold25183-abinit-gene-0.0, augustus_masked-scaffold25486-abinit-gene-0.0, augustus_masked-scaffold25744-abinit-gene-0.0, augustus_masked-scaffold25777-abinit-gene-0.0, augustus_masked-scaffold25982-abinit-gene-0.0, augustus_masked-scaffold26084-abinit-gene-0.0, augustus_masked-scaffold26455-abinit-gene-0.1, augustus_masked-scaffold26478-abinit-gene-0.2, augustus_masked-scaffold26541-abinit-gene-0.1, augustus_masked-scaffold26831-abinit-gene-0.0, augustus_masked-scaffold26965-abinit-gene-0.0, augustus_masked-scaffold27167-abinit-gene-0.0, augustus_masked-scaffold27205-abinit-gene-0.1, augustus_masked-scaffold27281-abinit-gene-0.0, augustus_masked-scaffold27604-abinit-gene-0.0, augustus_masked-scaffold27697-abinit-gene-0.1, augustus_masked-scaffold27886-abinit-gene-0.0, augustus_masked-scaffold27886-abinit-gene-0.1, augustus_masked-scaffold28128-abinit-gene-0.0, augustus_masked-scaffold28545-abinit-gene-0.1
